One subsystem of EMBL GEMs Loktanella atrilutea DSM 29326, a genome-scale metabolic model of Loktanella atrilutea DSM 29326: 4 reactions and 2 genes.
The model file names no subsystems; reactions are grouped by the subsystem or pathway that their identifiers have in BiGG, VMH, KEGG or MetaCyc, so a group may be only a fragment of its pathway.

reaction | equation | compartment | EC | gene rule | PMID
Fatty acid biosynthesis (n-C20:0) | 3 H+ + Malonyl-[acyl-carrier protein] + 2 Nicotinamide adenine dinucleotide phosphate - reduced + Octadecanoyl-ACP (n-C18:0ACP) → Acyl carrier protein + CO2 + H2O + 2 Nicotinamide adenine dinucleotide phosphate + Eicosanoyl-ACP (n-C20:0) | cytosol | - | - | -
B-ketoacyl synthetase (octadecanoate) | Acetyl-CoA + 23 H+ + 8 Malonyl-CoA + 16 Nicotinamide adenine dinucleotide phosphate - reduced → 8 CO2 + 9 Coenzyme A + 7 H2O + 16 Nicotinamide adenine dinucleotide phosphate + Octadecanoate (n-C18:0) | cytosol | 2.3.1.41 | WP_072855515.1 and WP_072855922.1 | -
B-ketoacyl synthetase (n-C18:1) | Acetyl-CoA + 22 H+ + 8 Malonyl-CoA + 15 Nicotinamide adenine dinucleotide phosphate - reduced → 8 CO2 + 9 Coenzyme A + 7 H2O + 15 Nicotinamide adenine dinucleotide phosphate + Octadecenoate (n-C18:1) | cytosol | - | WP_072855515.1 and WP_072855922.1 | -
B-ketoacyl synthetase (n-C16:1) | Acetyl-CoA + 19 H+ + 7 Malonyl-CoA + 13 Nicotinamide adenine dinucleotide phosphate - reduced → 7 CO2 + 8 Coenzyme A + 6 H2O + Hexadecenoate (n-C16:1) + 13 Nicotinamide adenine dinucleotide phosphate | cytosol | - | WP_072855515.1 and WP_072855922.1 | -

Genes: WP_072855515.1, WP_072855922.1

Subsystem: Fatty acid synthesis